MapMan bin: Cell wall organisation > pectin > rhamnogalacturonan I
Species: Sequoiadendron giganteum
Database: MapMan bin assignment (PLAZA 5.0)
Identifier: 21.3.2
Parent bin: Cell wall organisation > pectin
Child terms with annotated genes: Cell wall organisation > pectin > rhamnogalacturonan I > biosynthesis (7); Cell wall organisation > pectin > rhamnogalacturonan I > modification and degradation (22)

Cell wall organisation > pectin > rhamnogalacturonan I > biosynthesis (7):
SEGI_02667, SEGI_07186, SEGI_10417, SEGI_14293, SEGI_17172, SEGI_21217, SEGI_34909

Cell wall organisation > pectin > rhamnogalacturonan I > modification and degradation (22):
SEGI_00839, SEGI_01108, SEGI_01275, SEGI_03629, SEGI_05751, SEGI_06270, SEGI_06298, SEGI_07943, SEGI_11178, SEGI_11541, SEGI_12497, SEGI_18691, SEGI_20074, SEGI_20220, SEGI_25212, SEGI_27517, SEGI_27888, SEGI_29489, SEGI_32938, SEGI_33491, SEGI_34771, SEGI_36075
